One subsystem of Path2Models BMID000000142533, a genome-scale metabolic model of Gloeocapsa sp. PCC 7428: 56 reactions and 46 genes.
The model assigns no subsystems; reactions are grouped by the KEGG pathway of their KEGG reaction, so a group may be only a fragment of its pathway. Arrows are two-way because the pipeline did not curate directions.

reaction | equation | compartment | EC | gene rule | PMID
Bilirubin:NAD+ oxidoreductase | H(+) + NADH(2-) + biliverdin(2-) ⇌ bilirubin(2-) + NAD(+) | intracellular | 1.3.1.24 | Glo7428_0283 | -
Bilirubin:NADP+ oxidoreductase | H(+) + biliverdin(2-) + NADPH ⇌ NADP(+) + bilirubin(2-) | intracellular | 1.3.1.24 | Glo7428_0283 | -
L-glutamate-semialdehyde: NADP+ oxidoreductase(L-glutamyl-tRNA(Glu)-forming) | H(+) + NADPH + L-glutamyl-tRNA(Glu) ⇌ (S)-4-amino-5-oxopentanoic acid zwitterion + NADP(+) + tRNA(Glu) | intracellular | 1.2.1.70 | Glo7428_3244 | -
(S)-4-Amino-5-oxopentanoate 4,5-aminomutase | 5-aminolevulinate ⇌ (S)-4-amino-5-oxopentanoic acid zwitterion | intracellular | 5.4.3.8 | Glo7428_0772 | -
R05812 | H(+) + cobalt-precorrin-6A + NADPH ⇌ NADP(+) + cobalt-dihydro-precorrin 6 | intracellular | 1.3.1.54 | Glo7428_2761 | -
precorrin-6Y:NADP+ oxidoreductase | H(+) + H(+) + precorrin-6A + NADPH ⇌ NADP(+) + precorrin-6B | intracellular | 1.3.1.54 | Glo7428_2761 | -
R09058 | 3 H(+) + H(+) + Geranylgeranyl diphosphate + 3 NADPH + Bacteriochlorophyllide a ⇌ diphosphate(3-) + bacteriochlorophyll a + 3 NADP(+) | intracellular | - | Glo7428_4179 or Glo7428_1539 | -
R09057 | 3 H(+) + Bacteriochlorophyllide b + Geranylgeranyl diphosphate + 3 NADPH ⇌ diphosphate(3-) + 3 NADP(+) + Bacterio-chlorophyll b | intracellular | - | Glo7428_4179 or Glo7428_1539 | -
Chlorophyllide-a:NADP+ 7,8-oxidoreductase | H(+) + NADPH + monovinyl protochlorophyllide a ⇌ NADP(+) + chlorophyllide a | intracellular | 1.3.1.33 | Glo7428_1354 or Glo7428_1356 or Glo7428_1608 | -
chlorophyllide-a:phytyl-diphosphate phytyltransferase | H(+) + diphosphate(3-) + chlorophyll a ⇌ H(+) + chlorophyllide a + Phytyl diphosphate | intracellular | 2.5.1.62, 3.1.1.14 | Glo7428_4179 | -
ATP-dependent ferredoxin:protochlorophyllide-a 7,8-oxidoreductase | reduced ferredoxin + 2 ATP + chlorophyllide a ⇌ oxidized ferredoxin + 2 ADP + 2 phosphate + monovinyl protochlorophyllide a | intracellular | 1.3.7.7 | Glo7428_1354 or Glo7428_1356 or Glo7428_1608 | -
(3Z)-phycocyanobilin:ferredoxin oxidoreductase | reduced ferredoxin + biliverdin(2-) ⇌ oxidized ferredoxin + (3Z)-Phycocyanobilin | intracellular | 1.3.7.5 | Glo7428_1223 | -
chlorophyll chlorophyllidohydrolase | H2O + chlorophyll a ⇌ H(+) + phytol + chlorophyllide a | intracellular | 3.1.1.14 | Glo7428_4179 | -
chlorophyll chlorophyllidohydrolase | H(+) + phytol + chlorophyllide b ⇌ chlorophyll b + H2O | intracellular | 3.1.1.14 | Glo7428_4179 | -
chlorophyllide-b:phytyl-diphosphate phytyltransferase | H(+) + chlorophyll b + diphosphate(3-) ⇌ H(+) + Phytyl diphosphate + chlorophyllide b | intracellular | 2.5.1.-, 2.5.1.62 | Glo7428_4179 | -
protoheme IX farnesyltransferase | H2O + heme b + Farnesyl diphosphate ⇌ diphosphate(3-) + ferroheme o | intracellular | 2.5.1.- | Glo7428_4448 | -
R07412 | ferroheme o ⇌ heme a | intracellular | - | Glo7428_4449 | -
L-glutamate:tRNA(Glu) ligase (AMP-forming) | ATP + L-glutamate + tRNA(Glu) ⇌ diphosphate(3-) + AMP + L-glutamyl-tRNA(Glu) | intracellular | 6.1.1.17, 6.1.1.24 | Glo7428_2345 | -
R05222 | H(+) + GTP + adenosylcobinamide phosphate(1-) ⇌ diphosphate(3-) + adenosylcobinamide-GDP | intracellular | 2.7.7.62 | Glo7428_4429 | -
R05223 | H(+) + GMP(3-) + adenosylcobalamin ⇌ adenosylcobinamide-GDP + alpha-ribazole | intracellular | 2.7.8.26 | Glo7428_2586 | -
S-Adenosyl-L-methionine:1-precorrin-6Y C5,15-methyltransferase (C-12-decarboxylating) | 2 H(+) + CO(2) + precorrin-8X(7-) + 2 S-adenosyl-L-homocysteine ⇌ 2 S-adenosyl-L-methionine + precorrin-6B | intracellular | 2.1.1.132 | Glo7428_1868 | -
coproporphyrinogen-III:S-adenosyl-L-methionine oxidoreductase(decarboxylating) | 2 CO(2) + 2 5'-deoxyadenosine + protoporphyrinogen(2-) + 2 L-methionine zwitterion ⇌ 2 S-adenosyl-L-methionine + coproporphyrinogen III(4-) | intracellular | 1.3.99.22 | Glo7428_2448 or Glo7428_3235 | -
S-adenosyl-L-methionine:magnesium-protoporphyrin-IX O-methyltransferase | S-adenosyl-L-homocysteine + magnesium-protoporphyrin IX 13-monomethyl ester ⇌ S-adenosyl-L-methionine + Mg-protoporphyrin | intracellular | 2.1.1.11 | Glo7428_3899 | -
S-adenosyl-L-methionine:uroporphyrin-III C-methyltransferase | H(+) + 2 S-adenosyl-L-homocysteine + dihydrosirohydrochlorin ⇌ 2 S-adenosyl-L-methionine + uroporphyrinogen III(8-) | intracellular | 2.1.1.107 | Glo7428_4757 | -
S-adenosyl-L-methionine:cobalt-factor-II C20-methyltransferase | H(+) + S-adenosyl-L-homocysteine + cobalt-factor III ⇌ S-adenosyl-L-methionine + cobalt-sirohydrochlorin | intracellular | 2.1.1.151 | Glo7428_3995 | -
R05809 | S-adenosyl-L-homocysteine + cobalt-precorrin 4 ⇌ S-adenosyl-L-methionine + cobalt-precorrin 3 | intracellular | 2.1.1.131 | Glo7428_0098 | -
cobalt-precorrin-4 methyltransferase | H(+) + S-adenosyl-L-homocysteine + cobalt-precorrin 5 ⇌ S-adenosyl-L-methionine + cobalt-precorrin 4 | intracellular | 2.1.1.133 | Glo7428_1652 | -
S-adenosyl-L-methionine:precorrin-7 C15-methyltransferase (C-12-decarboxylating) | H(+) + S-adenosyl-L-homocysteine + cobalt-precorrin-8X ⇌ S-adenosyl-L-methionine + cobalt-precorrin-7 | intracellular | 2.1.1.196 | Glo7428_1241 | -
S-adenosyl-L-methionine:precorrin-4 C20-methyltransferase | H(+) + precorrin-3A(7-) + S-adenosyl-L-homocysteine ⇌ S-adenosyl-L-methionine + dihydrosirohydrochlorin | intracellular | 2.1.1.130 | Glo7428_3995 | -
S-adenosyl-L-methionine:precorrin-3B C17-methyltransferase | 2 H(+) + precorrin-4(8-) + S-adenosyl-L-homocysteine ⇌ precorrin-3B(7-) + S-adenosyl-L-methionine | intracellular | 2.1.1.131 | Glo7428_0098 | -
S-adenosyl-L-methionine:precorrin-4 C11 methyltransferase | H(+) + precorrin-5(8-) + S-adenosyl-L-homocysteine ⇌ precorrin-4(8-) + S-adenosyl-L-methionine | intracellular | 2.1.1.133 | Glo7428_1652 | -
S-adenosyl-L-methionine:cobalt-precorrin-5B (C1)-methyltransferase | 2 H(+) + S-adenosyl-L-homocysteine + cobalt-precorrin-6A ⇌ S-adenosyl-L-methionine + Cobalt-precorrin 5B | intracellular | 2.1.1.195 | Glo7428_0746 | -
cobalt-precorrin 5A acylhydrolase | H(+) + acetaldehyde + Cobalt-precorrin 5B ⇌ 2 H(+) + H2O + cobalt-precorrin 5 | intracellular | 3.7.1.12 | Glo7428_0098 | -
sirohydrochlorin cobalt-lyase | H(+) + cobalt-sirohydrochlorin ⇌ Co(2+) + sirohydrochlorin | intracellular | 4.99.1.3 | Glo7428_0212 | -
hydrogenobyrinic-acid-a,c-diamide:cobalt cobalt-ligase (ADP-forming) | H2O + ATP + Co(2+) + hydrogenobyrinate a,c-diamide ⇌ 3 H(+) + ADP + phosphate + cob(II)yrinic acid a,c diamide(4-) | intracellular | 6.6.1.2 | Glo7428_0725 | -
cobyrinate:L-glutamine amido-ligase (ADP-forming) | 2 H(+) + 2 ADP + 2 L-glutamate + 2 phosphate + cob(II)yrinic acid a,c diamide(4-) ⇌ cob(II)yrinate(6-) + 2 H2O + 2 ATP + 2 L-glutamine zwitterion | intracellular | 6.3.5.11 | Glo7428_1667 | -
R05814 | cob(II)yrinate(6-) ⇌ cobalt-precorrin-8X | intracellular | 5.4.1.2 | Glo7428_1869 or Glo7428_4217 | -
R05224 | 2 H2O + 2 ATP + 2 L-glutamine zwitterion + hydrogenobyrinate ⇌ 2 H(+) + 2 ADP + 2 L-glutamate + 2 phosphate + hydrogenobyrinate a,c-diamide | intracellular | 6.3.5.9 | Glo7428_1667 | -
R05225 | 4 H(+) + 4 ADP + adenosylcobyrate + 4 L-glutamate + 4 phosphate ⇌ adenosylcob(III)yrinate a,c-diamide + 4 H2O + 4 ATP + 4 L-glutamine zwitterion | intracellular | 6.3.5.10 | Glo7428_4485 | -
ATP:cob(I)yrinic acid-a,c-diamide Cobeta-adenosyltransferase | H(+) + ATP + Cob(I)yrinate a,c diamide ⇌ adenosylcob(III)yrinate a,c-diamide + triphosphate(4-) | intracellular | 2.5.1.17 | Glo7428_0894 or Glo7428_1613 or Glo7428_4067 | -
ATP:cobinamide Cobeta-adenosyltransferase | H(+) + cob(I)inamide + ATP ⇌ triphosphate(4-) + adenosylcobinamide | intracellular | 2.5.1.17 | Glo7428_0894 or Glo7428_1613 or Glo7428_4067 | -
R05221 | H(+) + ADP + adenosylcobinamide phosphate(1-) ⇌ ATP + adenosylcobinamide | intracellular | 2.7.1.156 | Glo7428_4429 | -
R06558 | H(+) + GTP + adenosylcobinamide ⇌ H(+) + GDP(2-) + adenosylcobinamide phosphate(1-) | intracellular | 2.7.1.156 | Glo7428_4429 | -
adenosylcobyric acid:(R)-1-aminopropan-2-yl phosphate ligase | H(+) + ADP + adenosylcobinamide phosphate(1-) + phosphate ⇌ (R)-1-ammoniopropan-2-yl phosphate(1-) + ATP + adenosylcobyrate | intracellular | 6.3.1.10 | Glo7428_0201 | -
adenosylcobyric acid:(R)-1-aminopropan-2-ol ligase (ADP-forming) | H(+) + adenosylcobinamide + ADP + phosphate ⇌ (2R)-2-hydroxypropylammonium + ATP + adenosylcobyrate | intracellular | 6.3.1.10 | Glo7428_0201 | -
adenosylcobinamide amidohydrolase | H2O + adenosylcobinamide ⇌ (2R)-2-hydroxypropylammonium + adenosylcobyrate | intracellular | 3.5.1.90 | Glo7428_0201 | -
Uroporphyrinogen-III carboxy-lyase | 4 H(+) + uroporphyrinogen III(8-) ⇌ 4 CO(2) + coproporphyrinogen III(4-) | intracellular | 4.1.1.37 | Glo7428_0573 | -
Coproporphyrinogen:oxygen oxidoreductase(decarboxylating) | 2 H(+) + dioxygen + coproporphyrinogen III(4-) ⇌ 2 CO(2) + 2 H2O + protoporphyrinogen(2-) | intracellular | 1.3.3.3 | Glo7428_3235 or Glo7428_2448 | -
Uroporphyrinogen I carboxy-lyase | 4 H(+) + uroporphyrinogen I ⇌ 4 CO(2) + coproporphyrinogen I | intracellular | 4.1.1.37 | Glo7428_0573 | -
Hydroxymethylbilane hydro-lyase(cyclizing) | H2O + uroporphyrinogen III(8-) ⇌ preuroporphyrinogen(8-) | intracellular | 4.2.1.75 | Glo7428_4757 | -
porphobilinogen:(4-[2-carboxyethyl]-3-[carboxymethyl]pyrrol-2-yl)methyltransferase (hydrolysing) | H2O + 4 porphobilinogen(1-) ⇌ 4 NH4(+) + preuroporphyrinogen(8-) | intracellular | 2.5.1.61, 4.2.1.24, 4.3.1.8 | Glo7428_1005 | -
Magnesium-protoporphyrin IX chelatase | H2O + ATP + Mg(2+) + Protoporphyrin ⇌ 3 H(+) + ADP + phosphate + Mg-protoporphyrin | intracellular | 6.6.1.1 | Glo7428_0321 or Glo7428_1204 or Glo7428_1496 or Glo7428_1637 | -
protoheme ferro-lyase (protoporphyrin-forming) | 2 H(+) + heme b ⇌ Fe(2+) + Protoporphyrin | intracellular | 4.99.1.1 | Glo7428_0519 or Glo7428_3479 | -
5-aminolevulinate hydro-lyase (adding 5-aminolevulinate and cyclizing; porphobilinogen-forming) | H(+) + 2 H2O + porphobilinogen(1-) ⇌ 2 5-aminolevulinate | intracellular | 4.2.1.24 | Glo7428_2561 or Glo7428_3045 | -
Precorrin 8X 11,12-methylmutase | H(+) + precorrin-8X(7-) ⇌ hydrogenobyrinate | intracellular | 5.4.1.2 | Glo7428_1869 or Glo7428_4217 | -
Hemoglobin:oxygen oxidoreductase (alpha-methylene-oxydizing, hydroxylating) | Fe(3+) + 3 H2O + carbon monoxide(1+) + biliverdin(2-) + FAD + globin ⇌ FADH2 + 3 dioxygen + hemoglobin | intracellular | 1.14.99.3 | Glo7428_3238 | -

Subsystem: Porphyrin and chlorophyll metabolism